Phosphonate and phosphinate metabolism - Colossoma macropomum (tambaqui)
KEGG pathway cmao00440
Organism: Colossoma macropomum (tambaqui) (Eukaryotes > Animals > Fishes > Characiformes)
The steps and any description are KEGG's general ones. This genome's genes are matched to them by orthology.
Class: Metabolism > Metabolism of other amino acids

[Reactions]
- 2-Aminoethylphosphonate => CMP-2-aminoethylphosphonate. CTP + 2-Aminoethylphosphonate <=> Diphosphate + CMP-2-aminoethylphosphonate (R04247, EC 2.7.7.14). Catalysed by ethanolamine-phosphate cytidylyltransferase: pcyt2 (118801515), 118821081.
- CMP-2-aminoethylphosphonate => Diacylglyceryl-2-aminoethylphosphonate. CMP-2-aminoethylphosphonate + 1,2-Diacyl-sn-glycerol <=> CMP + Diacylglyceryl-2-aminoethylphosphonate (R04920, EC 2.7.8.1). Catalysed by ethanolaminephosphotransferase: selenoi (118822161); choline/ethanolamine phosphotransferase: cept1b (118799297), cept1a (118813997).
- N-Trimethyl-2-aminoethylphosphonate => CMP-N-trimethyl-2-aminoethylphosphonate. CTP + N-Trimethyl-2-aminoethylphosphonate <=> Diphosphate + CMP-N-trimethyl-2-aminoethylphosphonate (R02590, EC 2.7.7.15). Catalysed by choline-phosphate cytidylyltransferase: pcyt1ba (118799186), pcyt1ab (118817959), pcyt1bb (118819871), pcyt1aa (118826163).
- CMP-N-trimethyl-2-aminoethylphosphonate => Diacylglyceryl-N-trimethyl-2-aminoethylphosphonate. CMP-N-trimethyl-2-aminoethylphosphonate + 1,2-Diacyl-sn-glycerol <=> CMP + Diacylglyceryl-N-trimethyl-2-aminoethylphosphonate (R04922, EC 2.7.8.2). Catalysed by diacylglycerol cholinephosphotransferase: chpt1 (118812024); choline/ethanolamine phosphotransferase: cept1b, cept1a.
